# Phosphotransferase system (PTS) - Amycolatopsis albispora
KEGG pathway aab02060
Organism: Amycolatopsis albispora (Prokaryotes > Bacteria > Actinomycetota > Amycolatopsis)
Derived from the reference map by orthology, which does not show that the pathway is active here.
Class: Environmental Information Processing > Membrane transport

The phosphoenolpyruvate (PEP)-dependent phosphotransferase system (PTS) is a major mechanism used by bacteria for uptake of carbohydrates, particularly hexoses, hexitols, and disaccharides, where the source of energy is from PEP. The PTS consists of two general components, enzyme I (EI) and histidine phosphocarrier protein (HPr), and of membrane-bound sugar specific permeases (enzymes II). Each enzyme II (EII) complex consists of one or two hydrophobic integral membrane domains (domains C and D) and two hydrophilic domains (domains A and B). EII complexes may exist as distinct proteins or as a single multidomain protein. The PTS catalyzes the uptake of carbohydrates and their conversion into their respective phosphoesters during transport. There are four successive phosphoryl transfers in the PTS. Initial autophosphorylation of EI, using PEP as a substrate, is followed by transfer of the phosphoryl group from EI to HPr. EIIA catalyzes the self-phosphoryl transfer from HPr after which the phosphoryl group is transferred to histidine or cysteine residues of EIIB. The sugar is transported through the membrane-bound EIIC and is phosphorylated by the appropriate sugar-specific EIIB.

## Interactions and regulation (reference wiring, genes placed by orthology)
- Key: -> activation, -| inhibition, => induced expression, =| repressed expression, --- binding, -+- dissociation, ..> indirect effect, -/- lost interaction, ... state change.
- A4R43_19315 [ptsI]/A4R43_30650 [ptsI] -> A4R43_04605 [ptsH]/A4R43_25280 [ptsH] (phosphorylation)
- A4R43_04605 [ptsH]/A4R43_25280 [ptsH] -> A4R43_04625 [crr]; A4R43_04610 [nagE]; A4R43_19325 [cmtB]/A4R43_19335 [mtlA] (phosphorylation)
- A4R43_04625 [crr] is linked to D-Glucose 6-phosphate (relation type not given)
- A4R43_04610 [nagE] is linked to N-Acetyl-D-glucosamine 6-phosphate (relation type not given)
- A4R43_04625 [crr] is linked to Maltose 6'-phosphate/D-Glucose 6-phosphate (relation type not given)
- A4R43_04625 [crr] is linked to Arbutin 6-phosphate/Salicin 6-phosphate/6-Phospho-beta-D-glucosyl-(1,4)-D-glucose (relation type not given)
- A4R43_04625 [crr] is linked to N-Acetylmuramic acid 6-phosphate (relation type not given)
- A4R43_04625 [crr] is linked to alpha,alpha'-Trehalose 6-phosphate (relation type not given)
- A4R43_19325 [cmtB]/A4R43_19335 [mtlA] is linked to D-Mannitol 1-phosphate (relation type not given)
- D-Glucose is linked to A4R43_04625 [crr] (relation type not given)
- A4R43_05470 [fruK]/A4R43_19340 [fruK] is linked to beta-D-Fructose 1,6-bisphosphate (relation type not given)
- N-Acetyl-D-glucosamine is linked to A4R43_04610 [nagE] (relation type not given)
- Maltose/D-Glucose is linked to A4R43_04625 [crr] (relation type not given)
- Arbutin/Salicin/Cellobiose is linked to A4R43_04625 [crr] (relation type not given)
- alpha,alpha-Trehalose is linked to A4R43_04625 [crr] (relation type not given)
- N-Acetylmuramate is linked to A4R43_04625 [crr] (relation type not given)
- Mannitol is linked to A4R43_19325 [cmtB]/A4R43_19335 [mtlA] (relation type not given)

## Genes
- A4R43_19315: phosphoenolpyruvate--protein phosphotransferase [K08483; EC 2.7.3.9]
- A4R43_30650: phosphoenolpyruvate--protein phosphotransferase [K08483; EC 2.7.3.9]
- A4R43_04605: dihydroxyacetone kinase [K02784]
- A4R43_25280: dihydroxyacetone kinase [K02784]
- A4R43_04625: PTS glucose transporter subunit IIA [K02777; EC 2.7.1.-]
- A4R43_04610: PTS N-acetylglucosamine transporter subunit IIBC [K02804; EC 2.7.1.193]
- A4R43_19325: PTS sugar transporter subunit IIA [K02798; EC 2.7.1.197]
- A4R43_19335: hypothetical protein [K02800; EC 2.7.1.197]
- A4R43_05470: phosphofructokinase [K00882; EC 2.7.1.56]
- A4R43_19340: 1-phosphofructokinase [K00882; EC 2.7.1.56]

## Compounds on the reference map, across all species
Pyruvate; D-Glucose; Ascorbate; Phosphoenolpyruvate; Sucrose; D-Glucose 6-phosphate; D-Fructose; D-Galactose; N-Acetyl-D-glucosamine; D-Mannose; Cellobiose; Maltose; Lactose; D-Mannose 6-phosphate; D-Glucosamine; D-Glucosamine 6-phosphate; D-Fructose 1,6-bisphosphate; N-Acetyl-D-glucosamine 6-phosphate; Mannitol; D-Mannitol 1-phosphate; alpha,alpha'-Trehalose 6-phosphate; Nitrogen; D-Sorbitol; alpha,alpha-Trehalose; D-Fructose 1-phosphate; Sorbitol 6-phosphate; D-Galactose 6-phosphate; N-Acetyl-D-galactosamine; Salicin; Sorbose; Chitobiose; Galactitol; D-Glucoside; D-Galactosamine; N-Acetylmuramate; Sorbose 1-phosphate; Maltose 6'-phosphate; 2-Amino-2-deoxy-D-gluconate; 6-Phospho-beta-D-glucosyl-(1,4)-D-glucose; Lactose 6'-phosphate; Arbutin; Arbutin 6-phosphate; Salicin 6-phosphate; Galactitol 1-phosphate; N-Acetyl-D-galactosamine 6-phosphate; D-Galactosamine 6-phosphate; 2-O-(alpha-D-Mannosyl)-D-glycerate; L-Ascorbate 6-phosphate; Fructoselysine; Fructoselysine 6-phosphate; Sucrose 6-phosphate; N-Acetylmuramic acid 6-phosphate; 2-O-(6-Phospho-alpha-mannosyl)-D-glycerate; D-Glucosaminate-6-phosphate; Glucoselysine; Glucoselysine-6-phosphate; N,N'-Diacetylchitobiose 6'-phosphate

## Related pathways
- Fructose and mannose metabolism
